Organism: Fragaria vesca
Source: MapMan bin assignment (PLAZA 5.0)

Genes assigned to this bin (6):
FvH4_3g20030, FvH4_6g13710, FvH4_2g16730, FvH4_3g36030, FvH4_3g36040, FvH4_3g36020

MapMan bin: External stimuli response > toxic compounds > heavy metal > metallothionein
Identifier: 26.7.1.1
Parent bin: External stimuli response > toxic compounds > heavy metal
